Organism: Parenemella sanctibonifatiensis. Proteins placed by automatic annotation (unreviewed entries).

Sub-pathway: protein N(6)-(lipoyl)lysine from octanoyl-[acyl-carrier-protein]
Step 1 of 2: lipoyl(octanoyl) transferase (EC 2.3.1.181). Genes: lipB (CGZ91_09630, A0A255EDX8)
  octanoyl-[ACP] + L-lysyl-[protein] = N(6)-octanoyl-L-lysyl-[protein] + holo-[ACP] + H(+) [RHEA:17665]
Step 2 of 2: lipoyl synthase (EC 2.8.1.8). Genes: lipA (CGZ91_09625, A0A255EEG5)
  [[Fe-S] cluster scaffold protein carrying a second [4Fe-4S](2+) cluster] + N(6)-octanoyl-L-lysyl-[protein] + 2 oxidized [2Fe-2S]-[ferredoxin] + 2 S-adenosyl-L-methionine + 4 H(+) = [[Fe-S] cluster scaffold protein] + N(6)-[(R)-dihydrolipoyl]-L-lysyl-[protein] + 4 Fe(3+) + 2 hydrogen sulfide + 2 5'-deoxyadenosine + 2 L-methionine + 2 reduced [2Fe-2S]-[ferredoxin] [RHEA:16585]

Pathway: protein lipoylation via endogenous pathway (protein modification) in Parenemella sanctibonifatiensis.
